Organism: Zea mays
Source: MapMan bin assignment (MapMan store resource 537)

Genes assigned to this bin (1):
- ccsA (cytochrome c biogenesis protein)

MapMan bin: Photosynthesis > photophosphorylation > cytochrome b6/f complex > assembly > CCS cytochrome f/c6 maturation system (system II) > assembly factor (CcsA)
Identifier: 1.1.2.9.2.1
Parent bin: Photosynthesis > photophosphorylation > cytochrome b6/f complex > assembly > CCS cytochrome f/c6 maturation system (system II)
